One subsystem of AGORA2 Trueperella pyogenes MS249, a genome-scale metabolic model of Trueperella pyogenes MS249, version 2.01: 21 reactions and 9 genes.

reaction | equation | compartment | EC | gene rule | PMID
(R)-2,3-Dihydroxy-3-methylpentanoate:NADP+ oxidoreductase | (R)-2,3-Dihydroxy-3-methylpentanoate + NADP+ ⇌ (R)-3-Hydroxy-3-methyl-2-oxopentanoate + H+ + NADPH | cytosol | 1.1.1.86 | g.215043.CDS.1136 or g.215043.CDS.1136 | -
(S)-2-Aceto-2-hydroxybutanoate isomerase | (S)-2-Aceto-2-hydroxybutanoate ⇌ (R)-3-Hydroxy-3-methyl-2-oxopentanoate | cytosol | 1.1.1.86, 5.4.99.3 | g.215043.CDS.1136 or g.215043.CDS.1136 | -
3-methylbutanoyl-CoA:enzyme N6-(dihydrolipoyl)lysine | dihydrolipoamide + Isovaleryl-CoA ⇌ S-(2-Methylbutanoyl)-dihydrolipoamide + CoA | cytosol | 2.3.1.168 | g.215043.CDS.500 | -
(S)-2-methylbutanoyl-CoA:enzyme N6-(dihydrolipoyl)lysine S-(2-methylbutanoyl)transferase | 2-methylbutanoyl-CoA(4-) + dihydrolipoamide ⇌ S-(2-Methylbutanoyl)-dihydrolipoamide + CoA | cytosol | 2.3.1.168 | g.215043.CDS.500 | -
3-methyl-2-oxobutanoate synthase | 3-Carboxy-3-hydroxy-4-methylpentanoate + CoA + H+ ⇌ 3-methyl-2-oxobutanoate + Acetyl-CoA + H2O | cytosol | 2.3.3.13, 4.1.3.12 | g.215043.CDS.223 | -
Valine Transaminase | 2-Oxoglutarate + L-valine ⇌ 3-methyl-2-oxobutanoate + L-glutamate | cytosol | 2.6.1.42, 2.6.1.6 | g.215043.CDS.1003 | -
Isoleucine Transaminase | 2-Oxoglutarate + L-isoleucine ⇌ 3-methyl-2-oxopentanoate + L-glutamate | cytosol | 2.6.1.42 | g.215043.CDS.1003 | -
2-oxoisovalerate dehydrogenase (acylating; 3-methyl-2-oxopentanoate) | 3-methyl-2-oxopentanoate + CoA + NAD+ → 2-methylbutanoyl-CoA(4-) + CO2 + NADH | cytosol | 1.2.1.25 | - | -
Leucine Transaminase | 2-Oxoglutarate + L-leucine ⇌ 4-methyl-2-oxopentanoate + L-glutamate | cytosol | 2.6.1.42, 2.6.1.6, 2.6.1.67 | g.215043.CDS.1003 | -
dihydroxy-acid dehydratase (2,3-dihydroxy-3-methylbutanoate) | (R)-2,3-Dihydroxy-3-methylbutanoate → 3-methyl-2-oxobutanoate + H2O | cytosol | 4.2.1.9 | g.215043.CDS.1324 | -
Dihydroxy-acid dehydratase (2,3-dihydroxy-3-methylpentanoate) | (R)-2,3-Dihydroxy-3-methylpentanoate → 3-methyl-2-oxopentanoate + H2O | cytosol | 4.2.1.9 | g.215043.CDS.1324 | -
2-methylpropanoyl-coa[c]:enzyme N6-(dihydrolipoyl)lysine | dihydrolipoamide + isobutyryl-CoA(4-) ⇌ S-(2-Methylpropanoyl)-dihydrolipoamide + CoA | cytosol | 2.3.1.168 | g.215043.CDS.500 | -
ketol-acid reductoisomerase (2,3-dihydroxy-3-methylbutanoate) | (R)-2,3-Dihydroxy-3-methylbutanoate + NADP+ ⇌ (S)-2-Acetolactate + H+ + NADPH | cytosol | 1.1.1.86 | g.215043.CDS.1136 or g.215043.CDS.1136 | -
2-Acetolactate pyruvate-lyase (carboxylating) | (S)-2-Acetolactate + Thiamine diphosphate ⇌ Hydroxy ethyl Thiamin diphosphate + Pyruvate | cytosol | 2.2.1.6 | g.215043.CDS.1114 and g.215043.CDS.1756 | -
(S)-2-Aceto-2-hydroxybutanoate pyruvate-lyase (carboxylating) | 2-Oxobutanoate + Hydroxy ethyl Thiamin diphosphate ⇌ (S)-2-Aceto-2-hydroxybutanoate + Thiamine diphosphate | cytosol | 2.2.1.6 | g.215043.CDS.1756 and g.215043.CDS.1114 | -
pyruvatethiamin diphosphate acetaldehydetransferase | H+ + Pyruvate + Thiamine diphosphate → CO2 + Hydroxy ethyl Thiamin diphosphate | cytosol | 2.2.1.6 | (g.215043.CDS.1756 and g.215043.CDS.1114) or g.215043.CDS.432 | -
Lipoamide synthase | S-Acetyldihydrolipoamide + Thiamine diphosphate → Hydroxy ethyl Thiamin diphosphate + lipoamide | cytosol | 1.2.4.1 | g.215043.CDS.432 | -
(S)-2-Acetolactate isomerase | (S)-2-Acetolactate ⇌ 2-Oxo-3-hydroxyisovalerate | cytosol | 5.4.99.3, 1.1.1.86 | g.215043.CDS.1136 | -
ketol-acid reductoisomerase (2,3-dihydroxy-3-methylbutanoate) | (R)-2,3-Dihydroxy-3-methylbutanoate + NADP+ ⇌ 2-Oxo-3-hydroxyisovalerate + H+ + NADPH | cytosol | 1.1.1.86 | g.215043.CDS.1136 or g.215043.CDS.1136 | -
methylmalonate-semialdehyde dehydrogenase | 2-methyl-3-oxopropanoate + CoA + NAD+ → CO2 + NADH + Propanoyl-CoA | cytosol | 1.2.1.27 | g.215043.CDS.1141 | -
methylmalonate-semialdehyde dehydrogenase (malonic semialdehyde) | CoA + 3-oxopropanoate + NAD+ → Acetyl-CoA + CO2 + NADH | cytosol | 1.2.1.27 | g.215043.CDS.1141 | -

Subsystem: Valine, leucine, and isoleucine metabolism